Purine catabolism in Lactobacillus casei ERR2221304
Subsystem of AGORA2 Lactobacillus casei ERR2221304, a genome-scale metabolic model of Lactobacillus casei ERR2221304, version 2.01. It holds 8 reactions and 7 genes.
Reactions are grouped by the subsystem they have in other AGORA2 strains.

reaction | equation | compartment | EC | gene rule | PMID
5aizc decarboxylase | 5-amino-1-(5-phospho-D-ribosyl)imidazole-4-carboxylate + proton => 5-amino-1-(5-phospho-D-ribosyl)imidazole + Carbon dioxide | cytoplasm | 4.1.1.21 | ((ERR2221304.contigs.RAST.CDS.1376 or ERR2221304.contigs.RAST.CDS.1608) and ERR2221304.contigs.RAST.CDS.1609) or ERR2221304.contigs.RAST.CDS.1376 or ERR2221304.contigs.RAST.CDS.1608 or ERR2221304.contigs.RAST.CDS.1609 | -
Adenosine Deaminase | Adenosine + Water + proton => Inosine + Ammonium | cytoplasm | 3.5.4.4 | ERR2221304.contigs.RAST.CDS.807 | -
Purine-Nucleoside Phosphorylase (Inosine) | Inosine + hydrogenphosphate <=> Hypoxanthine + alpha-D-Ribose 1-phosphate | cytoplasm | 2.4.2.1, 2.4.2.15 | ERR2221304.contigs.RAST.CDS.196 | -
Purine-Nucleoside Phosphorylase (Deoxyinosine) | Deoxyinosine + hydrogenphosphate <=> 2-Deoxy-D-ribose 1-phosphate + Hypoxanthine | cytoplasm | 2.4.2.1, 2.4.2.4 | ERR2221304.contigs.RAST.CDS.196 | -
Purine-Nucleoside Phosphorylase (Deoxyadenosine) | 2-deoxyadenosine + hydrogenphosphate <=> 2-Deoxy-D-ribose 1-phosphate + Adenine | cytoplasm | 2.4.2.1 | ERR2221304.contigs.RAST.CDS.196 | -
Purine-Nucleoside Phosphorylase (Deoxyguanosine) | Deoxyguanosine + hydrogenphosphate <=> 2-Deoxy-D-ribose 1-phosphate + Guanine | cytoplasm | 2.4.2.1, 2.4.2.4 | ERR2221304.contigs.RAST.CDS.196 | -
Purine-Nucleoside Phosphorylase (Guanosine) | Guanosine + hydrogenphosphate <=> Guanine + alpha-D-Ribose 1-phosphate | cytoplasm | 2.4.2.1, 2.4.2.15 | ERR2221304.contigs.RAST.CDS.196 | -
xanthine phosphoribosyltransferase | 5-Phospho-alpha-D-ribose 1-diphosphate + Xanthine => Diphosphate + Xanthosine 5-phosphate | cytoplasm | 2.4.2.22, 2.4.2.8 | ERR2221304.contigs.RAST.CDS.1648 or ERR2221304.contigs.RAST.CDS.1374 | -